Aromatic amino acid biosynthesis in Octadecabacter arcticus 238

Genome GCF_000155735.2 (Alphaproteobacteria); 17 of 23 orthologous groups present.

- AroG2, 3-deoxy-D-arabino-heptulosonate 7-phosphate (DAHP) synthase (COG3200; EC 2.5.1.54): OA238_RS10570 (WP_015495163.1, 456 aa)
- AroB, 3-dehydroquinate synthetase (COG0337; EC 4.2.3.4): OA238_RS11940 (WP_015495359.1, 379 aa)
- AroQ, 3-dehydroquinate dehydratase (COG0757; EC 4.2.1.10): OA238_RS26030 (WP_015497470.1, 144 aa)
- AroE, Shikimate 5-dehydrogenase (COG0169; EC 1.1.1.25): OA238_RS24360 (WP_015497252.1, 277 aa)
- AroK, Shikimate kinase (COG0703; EC 2.7.1.71): OA238_RS11945 (WP_015495360.1, 193 aa)
- AroA, 5-enolpyruvylshikimate-3-phosphate synthase (COG0128; EC 2.5.1.19): OA238_RS16695 (WP_015496075.1, 450 aa)
- AroC, Chorismate synthase (COG0082; EC 4.2.3.5): OA238_RS26070 (WP_015497478.1, 370 aa)
- PheA, Chorismate mutase (COG1605; EC 5.4.99.5): OA238_RS19570 (WP_015496533.1, 108 aa)
- PheA2, Prephenate dehydratase (COG0077; EC 4.2.1.51): OA238_RS19895 (WP_015496587.1, 282 aa)
- TyrA, Prephenate dehydrogenase (COG0287; EC 1.3.1.12): OA238_RS02785 (WP_015493991.1, 305 aa)
- TrpE, Anthranilate/para-aminobenzoate synthases component I (COG0147): OA238_RS01880 (WP_015493837.1, 375 aa), OA238_RS12280 (WP_015495414.1, 500 aa)
- PabA, Anthranilate/para-aminobenzoate synthase component II (glutamine amidotransferase) (COG0512): OA238_RS12290 (WP_015495416.1, 197 aa)
- TrpD, Anthranilate phosphoribosyltransferase glycosyltransferase domain (COG0547; EC 2.4.2.18): OA238_RS12295 (WP_015495417.1, 337 aa)
- TrpF, Phosphoribosylanthranilate isomerase (COG0135; EC 5.3.1.24): OA238_RS16615 (WP_015496060.1, 215 aa)
- TrpC, Indole-3-glycerol phosphate synthase (COG0134; EC 4.1.1.48): OA238_RS06665 (WP_015494597.1, 268 aa)
- TrpA, Tryptophan synthase alpha chain (COG0159; EC 4.2.1.20): OA238_RS16570 (WP_015496051.1, 263 aa)
- TrpB, Tryptophan synthase beta chain (COG0133; EC 4.2.1.20): OA238_RS16610 (WP_015496059.1, 409 aa)
Not found in this genome: AroGA (COG2876), AroG1 (COG0722), AroD (COG0710), AroK2 (COG1685), AroH (COG4401), TrpB2 (COG1350)
